Organism: Bathycoccus prasinos. Proteins placed by automatic annotation (unreviewed entries).

Sub-pathway: dUMP from dCTP (dUTP route)
Step 2 of 2: dUTP diphosphatase (EC 3.6.1.23). Genes: Bathy12g00190 (K8EKS2)
  dUTP + H2O = dUMP + diphosphate + H(+) [RHEA:10248]

Pathway: dUMP biosynthesis (pyrimidine metabolism) in Bathycoccus prasinos.
